Glutamate metabolism in Saccharibacter floricola DSM 15669
Subsystem of EMBL GEMs Saccharibacter floricola DSM 15669, a genome-scale metabolic model of Saccharibacter floricola DSM 15669. It holds 3 reactions and 4 genes.
The model file names no subsystems; reactions are grouped by the subsystem or pathway that their identifiers have in BiGG, VMH, KEGG or MetaCyc, so a group may be only a fragment of its pathway.

1. Glutamine synthetase (GLNS), EC 6.3.1.2
   ATP + L-Glutamate + Ammonium → ADP + L-Glutamine + H+ + Phosphate  (cytosol)
   Genes: WP_018979922.1

2. Glutaminase (GLUN), EC 6.3.5.5
   L-Glutamine + H2O → L-Glutamate + Ammonium  (cytosol)
   Genes: WP_018980526.1

3. Glutamate synthase (NADPH) (GLUSy), EC 1.4.1.13
   2-Oxoglutarate + L-Glutamine + H+ + Nicotinamide adenine dinucleotide phosphate - reduced → 2 L-Glutamate + Nicotinamide adenine dinucleotide phosphate  (cytosol)
   Genes: WP_018979201.1 and WP_018979202.1